Phospholipid metabolism in Propionimicrobium lymphophilum ACS-093-V-SCH5

Class: Lipid metabolism. Proteins placed by automatic annotation (unreviewed entries).

Other members. Genes: HMPREF9306_01732 (S2VXF5), HMPREF9306_00854 (S2W4W7)
